MapMan bin: Phytohormone action > signalling peptides > NCRP (non-cysteine-rich-peptide) category > PNP-peptide activity
Species: Hordeum vulgare
Database: MapMan bin assignment (PLAZA 5.0)
Identifier: 11.10.1.12
Parent bin: Phytohormone action > signalling peptides > NCRP (non-cysteine-rich-peptide) category
Child terms with annotated genes: Phytohormone action > signalling peptides > NCRP (non-cysteine-rich-peptide) category > PNP-peptide activity > PNP peptide receptor (PNP-R) (1)

Phytohormone action > signalling peptides > NCRP (non-cysteine-rich-peptide) category > PNP-peptide activity > PNP peptide receptor (PNP-R) (1):
Horvu_MOREX_2H01G744500
